A KEGG organism pathway
Organism: Pochonia chlamydosporia (Eukaryotes > Fungi > Ascomycetes > Sordariomycetes)
Projected from a reference pathway through KEGG orthologs, so not all of it need apply to this organism.
Only part of this genome's gene assignments is listed here.

[Interactions and regulation (reference wiring, genes placed by orthology)]
VFPPC_15349 [PAN2] binds VFPPC_06734 [PAN3].
VFPPC_01444 [PABPC] activates VFPPC_06734 [PAN3] by binding.
VFPPC_01444 [PABPC] activates VFPPC_17748 [CNOT7_8].

[Genes]
VFPPC_08600: 6-phosphofructokinase alpha subunit [K00850; EC 2.7.1.11]
VFPPC_05493: enolase [K01689; EC 4.2.1.11]
VFPPC_14899: enolase [K01689; EC 4.2.1.11]
VFPPC_01341: poly(A) RNA polymerase cid14 [K03514; EC 2.7.7.19]
VFPPC_04343: 3' exoribonuclease [K03678]
VFPPC_07339: exoribonuclease [K03679]
VFPPC_04809: exosome complex exonuclease RRP40 [K03681]
VFPPC_09114: heat shock protein SSC1, mitochondrial precursor [K04043]
VFPPC_00747: heat shock protein 60, mitochondrial precursor [K04077; EC 5.6.1.7]
VFPPC_05733: exosomal core protein CSL4 [K07573]
VFPPC_10964: exosome complex exonuclease RRP41 [K11600]
VFPPC_15349: PAB-dependent poly(A)-specific ribonuclease subunit PAN2 [K12571; EC 3.1.13.4]
VFPPC_06734: PABP-dependent poly(A) nuclease 3 [K12572]
VFPPC_09443: CCR4-NOT transcription complex [K12580]
VFPPC_17748: CCR4-NOT transcription complex subunit 7 [K12581]
VFPPC_09052: scavenger mRNA decapping enzyme [K12584; EC 3.6.1.59]
VFPPC_00718: mitotic control protein dis3 [K12585; EC 3.1.13.-]
VFPPC_08594: 3' exoribonuclease family protein [K12586]
VFPPC_07096: 3' exoribonuclease [K12587]
VFPPC_12985: 3' exoribonuclease family protein (Rrp42) [K12589]
VFPPC_12842: ribosomal protein S5 domain 2-type fold domain-containing protein [K12590]
VFPPC_07966: 3'-5' exonuclease domain-containing protein [K12591; EC 3.1.13.-]
VFPPC_13718: exosome-associated family protein [K12592]
VFPPC_02325: ATP-dependent RNA helicase DOB1 [K12598; EC 5.6.2.6]
VFPPC_06615: antiviral helicase SKI2 [K12599; EC 5.6.2.6]
VFPPC_08077: antiviral protein (Ski3) [K12600]
VFPPC_00978: meiotic recombination protein Ski8/Rec14 [K12601]
VFPPC_07893: transcription factor [K12603; EC 3.1.13.4]
VFPPC_01398: CCR4-NOT core subunit CDC39 [K12604]
VFPPC_09144: NOT2 family protein [K12605]
VFPPC_13131: cell differentiation protein rcd1 [K12606]
VFPPC_13882: ABC transporter [K12608]
VFPPC_00335: PH domain-containing protein [K12609]
VFPPC_04480: decapping enzyme Dcp2 [K12613; EC 3.6.1.62]
VFPPC_07760: ATP-dependent RNA helicase DHH1 [K12614; EC 5.6.2.7]
VFPPC_04356: FDF domain-containing protein [K12615]
VFPPC_04989: topisomerase II associated protein [K12617]
VFPPC_05920: exonuclease Kem1 [K12618; EC 3.1.13.-]
VFPPC_01111: 5'-3' exoribonuclease 2 [K12619; EC 3.1.13.-]
VFPPC_12982: Sm ribonucleoprotein (LSM)-related domain-containing protein [K12620]
VFPPC_15089: small nuclear ribonucleoprotein LSM2 [K12621]
VFPPC_13019: Sm ribonucleoprotein (LSM)-related domain-containing protein [K12622]
VFPPC_15672: LSM domain-containing protein [K12623]
VFPPC_13908: LSM domain-containing protein [K12624]
VFPPC_12760: U6 snRNA-associated protein LSm6 [K12625]
VFPPC_14103: U6 snRNA-associated protein LSm7 [K12626]
VFPPC_01444: polyadenylate-binding protein [K13126]

Name of this pathway: RNA degradation - Pochonia chlamydosporia
KEGG pathway pchm03018
Class: Genetic Information Processing > Folding, sorting and degradation
